Transport, Outer Membrane in Bacillus shackletonii LMG 18435
Subsystem of EMBL GEMs Bacillus shackletonii LMG 18435, a genome-scale metabolic model of Bacillus shackletonii LMG 18435. It holds 21 reactions and 2 genes.
The model file names no subsystems; reactions are grouped by the subsystem or pathway that their identifiers have in BiGG, VMH, KEGG or MetaCyc, so a group may be only a fragment of its pathway.

- 2-Dehydro-D-gluconate [extracellular space] <-> 2-Dehydro-D-gluconate [periplasm]. Ketogluconate transport via diffusion  extracellular to periplasm, no gene assigned.
- 3,4-Dihydroxybenzoate [extracellular space] <-> 3,4-Dihydroxybenzoate [periplasm]. 3,4DHBZt2, no gene assigned.
- 3-Methylbutanoic acid [extracellular space] <-> 3-Methylbutanoic acid [periplasm]. 3-methylbutanoic acid transport via diffusion (extracellular to periplasm), encoded by WP_055742232.1.
- 4-Hydroxybenzaldehyde [extracellular space] <-> 4-Hydroxybenzaldehyde [periplasm]. 4-hydroxybenzaldehyde transport via diffusion (extracellular to periplasm), encoded by WP_055742232.1.
- 4-Hydroxybenzoate [extracellular space] <-> 4-Hydroxybenzoate [periplasm]. 4-Hydroxybenzoate transport (extracellular), encoded by WP_055742232.1.
- Butanol [extracellular space] <-> Butanol [periplasm]. Butanol transport via diffusion (extracellular to periplasm), encoded by WP_055742232.1.
- Benzoate [extracellular space] <-> Benzoate [periplasm]. Benzoate transport via diffusion (extracellular to periplasm), encoded by WP_055742232.1.
- Catechol [extracellular space] <-> Catechol [periplasm]. Catechol transport via diffusion  extracellular to periplasm, no gene assigned.
- Dodecanoate (n-C12:0) [extracellular space] -> Dodecanoate (n-C12:0) [periplasm]. Fatty acid (dodecanoate) transport via facilitated irreversible diffusion (extracellular to periplasm), no gene assigned.
- Fe-enterobactin [extracellular space] + H+ [periplasm] -> H+ [cytosol] + Fe-enterobactin [periplasm]. Fe-enterobactin transport via ton system (extracellular), no gene assigned.
- Guanine [extracellular space] <-> Guanine [periplasm]. Guanine transport via diffusion (extracellular to periplasm), encoded by WP_055742232.1.
- Hexadecanoate (n-C16:0) [extracellular space] -> Hexadecanoate (n-C16:0) [periplasm]. Hexadecanoate transport via facilitated irreversible diffusion (extracellular to periplasm), no gene assigned.
- Hexadecenoate (n-C16:1) [extracellular space] -> Hexadecenoate (n-C16:1) [periplasm]. Hexadecenoate transport via facilitated irreversible diffusion (extracellular to periplasm), no gene assigned.
- 4-Hydroxyphenylacetate [extracellular space] <-> 4-Hydroxyphenylacetate [periplasm]. 4-hydroxyphenylacetate transport via diffusion (extracellular to periplasm), encoded by WP_055742165.1.
- Inosine [extracellular space] <-> Inosine [periplasm]. Inosine transport via diffusion (extracellular to periplasm), no gene assigned.
- Octadecanoate (n-C18:0) [extracellular space] -> Octadecanoate (n-C18:0) [periplasm]. Octadecanoate transport via facilitated irreversible diffusion (extracellular to periplasm), no gene assigned.
- Oxalate [extracellular space] <-> Oxalate [periplasm]. Oxalate:Formate antiporter (extracellular to periplasm), encoded by WP_055742232.1.
- Protoheme [periplasm] -> Protoheme [extracellular space]. Protoheme transport irreversible out via diffusion (periplasm to extracellular), no gene assigned.
- Toluene [extracellular space] <-> Toluene [periplasm]. Toluene  outer membrane porin transport, encoded by WP_055742232.1.
- Tetradecanoate (n-C14:0) [extracellular space] -> Tetradecanoate (n-C14:0) [periplasm]. Tetradecanoate transport via facilitated irreversible diffusion (extracellular to periplasm), no gene assigned.
- Tetradecenoate (n-C14:1) [extracellular space] -> Tetradecenoate (n-C14:1) [periplasm]. Tetradecenoate transport via facilitated irreversible diffusion (extracellular to periplasm), no gene assigned.